GMP biosynthesis in Zootermopsis nevadensis

Class: Purine metabolism. Proteins placed by automatic annotation (unreviewed entries).

Other members. Genes: L798_05620 (A0A067RBC0)
